A KEGG organism pathway
Organism: Streptomyces coralus (Prokaryotes > Bacteria > Actinomycetota > Streptomyces)
Derived from the reference map by orthology, which does not show that the pathway is active here.

Reactions
Trinitrotoluene => 4-Hydroxylamino-2,6-dinitrotoluene. Trinitrotoluene + 2 NADPH + 2 H+ <=> 4-Hydroxylamino-2,6-dinitrotoluene + 2 NADP+ + H2O (R08014, EC 1.-.-.-). Catalysed by N-ethylmaleimide reductase: QU709_02735, QU709_05365, QU709_42440.
Trinitrotoluene => 4-Hydroxylamino-2,6-dinitrotoluene. Trinitrotoluene + 2 NADH + 2 H+ <=> 4-Hydroxylamino-2,6-dinitrotoluene + 2 NAD+ + H2O (R08017, EC 1.-.-.-). Catalysed by N-ethylmaleimide reductase: QU709_02735, QU709_05365, QU709_42440.
Trinitrotoluene => 2-Hydroxylamino-4,6-dinitrotoluene. Trinitrotoluene + 2 NADH + 2 H+ <=> 2-Hydroxylamino-4,6-dinitrotoluene + 2 NAD+ + H2O (R08042, EC 1.-.-.-). Catalysed by N-ethylmaleimide reductase: QU709_02735, QU709_05365, QU709_42440.

The pathway described above: Nitrotoluene degradation - Streptomyces coralus
KEGG pathway scoa00633
Class: Metabolism > Xenobiotics biodegradation and metabolism
